Vitamin B6 metabolism - Sceloporus undulatus (fence lizard)
KEGG pathway sund00750
Organism: Sceloporus undulatus (fence lizard) (Eukaryotes > Animals > Reptiles > Squamata)
Derived from the reference map by orthology, which does not show that the pathway is active here.
Class: Metabolism > Metabolism of cofactors and vitamins

## Reactions
* 2-Oxo-3-hydroxy-4-phosphobutanoate <=> O-Phospho-4-hydroxy-L-threonine. O-Phospho-4-hydroxy-L-threonine + 2-Oxoglutarate <=> 2-Oxo-3-hydroxy-4-phosphobutanoate + L-Glutamate (R05085, EC 2.6.1.52). Catalysed by phosphoserine aminotransferase: PSAT1 (121924236).
* Pyridoxine phosphate => Pyridoxal phosphate. Pyridoxine phosphate + Oxygen <=> Hydrogen peroxide + Pyridoxal phosphate (R00278, EC 1.4.3.5). Catalysed by pyridoxamine 5'-phosphate oxidase: PNPO (121934319).
* Pyridoxal => Pyridoxal phosphate. ATP + Pyridoxal <=> ADP + Pyridoxal phosphate (R00174, EC 2.7.1.35). Catalysed by pyridoxine kinase: PDXK (121925540).
* Pyridoxal phosphate => Pyridoxal. Pyridoxal phosphate + H2O <=> Pyridoxal + Orthophosphate (R00173, EC 3.1.3.74). Catalysed by pyridoxal phosphate phosphatase PHOSPHO2: PHOSPHO2 (121918890).
* Pyridoxal => 4-Pyridoxate. Pyridoxal + Oxygen + H2O <=> 4-Pyridoxate + Hydrogen peroxide (R01709, EC 1.2.3.1). Catalysed by aldehyde oxidase: AOX1 (121919022).
* Pyridoxine <=> Pyridoxal. Pyridoxine + Oxygen <=> Pyridoxal + Hydrogen peroxide (R01711, EC 1.4.3.5). Catalysed by pyridoxamine 5'-phosphate oxidase: PNPO.
* Pyridoxine => Pyridoxine phosphate. ATP + Pyridoxine <=> ADP + Pyridoxine phosphate (R01909, EC 2.7.1.35). Catalysed by pyridoxine kinase: PDXK.
* Pyridoxine phosphate => Pyridoxine. Pyridoxine + Orthophosphate <=> Pyridoxine phosphate + H2O (R01911, EC 3.1.3.74). Catalysed by pyridoxal phosphate phosphatase PHOSPHO2: PHOSPHO2.
* Pyridoxamine phosphate => Pyridoxal phosphate. Pyridoxamine phosphate + H2O + Oxygen <=> Pyridoxal phosphate + Ammonia + Hydrogen peroxide (R00277, EC 1.4.3.5). Catalysed by pyridoxamine 5'-phosphate oxidase: PNPO.
* Pyridoxamine <=> Pyridoxal. Pyridoxamine + H2O + Oxygen <=> Pyridoxal + Ammonia + Hydrogen peroxide (R01710, EC 1.4.3.5). Catalysed by pyridoxamine 5'-phosphate oxidase: PNPO.
* Pyridoxamine => Pyridoxamine phosphate. ATP + Pyridoxamine <=> ADP + Pyridoxamine phosphate (R02493, EC 2.7.1.35). Catalysed by pyridoxine kinase: PDXK.
* Pyridoxamine phosphate => Pyridoxamine. Pyridoxamine + Orthophosphate <=> Pyridoxamine phosphate + H2O (R02494, EC 3.1.3.74). Catalysed by pyridoxal phosphate phosphatase PHOSPHO2: PHOSPHO2.

## Compounds on the reference map, across all species
Pyridoxal phosphate; L-Glutamine; D-Ribose 5-phosphate; D-Glyceraldehyde 3-phosphate; Succinate semialdehyde; Pyridoxal; Glycolaldehyde; D-Erythrose 4-phosphate; Pyridoxine; Pyridoxamine; Pyridoxine phosphate; Pyridoxamine phosphate; 4-Pyridoxate; 4-Pyridoxolactone; 2-(Acetamidomethylene)succinate; 3-Hydroxy-2-methylpyridine-5-carboxylate; 4-Phospho-D-erythronate; 2-(Hydroxymethyl)-4-oxobutanoate; 3-Hydroxy-2-methylpyridine-4,5-dicarboxylate; 2-(Hydroxymethyl)-3-(acetamidomethylene)succinate; 3-Hydroxy-4-hydroxymethyl-2-methylpyridine-5-carboxylate; 2-Methyl-3-hydroxy-5-formylpyridine-4-carboxylate; Isopyridoxal; 5-Pyridoxolactone; 2-Oxo-3-hydroxy-4-phosphobutanoate; O-Phospho-4-hydroxy-L-threonine; 4-Hydroxy-L-threonine; 2-Amino-3-oxo-4-phosphonooxybutyrate; 3-Amino-2-oxopropyl phosphate

## Related pathways
* Glycolysis / Gluconeogenesis; Pentose phosphate pathway; Glyoxylate and dicarboxylate metabolism; Butanoate metabolism; Thiamine metabolism
